C5-Branched dibasic acid metabolism - Uruburuella testudinis
KEGG pathway ute00660
Organism: Uruburuella testudinis (Prokaryotes > Bacteria > Betaproteobacteria > Uruburuella)
The steps and any description are KEGG's general ones. This genome's genes are matched to them by orthology.
Only part of this genome's gene assignments is listed here.
Class: Metabolism > Carbohydrate metabolism

Isoleucine biosynthesis, pyruvate => 2-oxobutanoate (module M00535, partly present)
(1) Pyruvate => (R)-2-Methylmalate. Reaction R07399.
(2) (R)-2-Methylmalate <=> 2-Methylmaleate. (R)-2-Methylmalate <=> 2-Methylmaleate + H2O (R03896, EC 4.2.1.35). Catalysed by 3-isopropylmalate/(R)-2-methylmalate dehydratase large subunit: leuC (LVJ83_09020); 3-isopropylmalate/(R)-2-methylmalate dehydratase small subunit: leuD (LVJ83_09035).
(3) 2-Methylmaleate <=> D-erythro-3-Methylmalate. 2-Methylmaleate + H2O <=> D-erythro-3-Methylmalate (R03898, EC 4.2.1.35). Catalysed by 3-isopropylmalate/(R)-2-methylmalate dehydratase large subunit: leuC; 3-isopropylmalate/(R)-2-methylmalate dehydratase small subunit: leuD.
(4) D-erythro-3-Methylmalate <=> 2-Oxobutanoate. 2-Oxobutanoate + CO2 + NADH + H+ <=> D-erythro-3-Methylmalate + NAD+ (R00994, EC 1.1.1.85). Catalysed by 3-isopropylmalate dehydrogenase: leuB (LVJ83_09050).

Further reactions
* Pyruvate => (S)-2-Acetolactate. (S)-2-Acetolactate + CO2 <=> 2 Pyruvate (R00226, EC 2.2.1.6). Catalysed by acetolactate synthase I/II/III large subunit: ilvB (LVJ83_09580); acetolactate synthase I/III small subunit: ilvN (LVJ83_09575).
* Itaconate <=> Itaconyl-CoA. ATP + Itaconate + CoA <=> ADP + Orthophosphate + Itaconyl-CoA (R02404, EC 6.2.1.5). Catalysed by succinyl-CoA synthetase alpha subunit: sucD (LVJ83_06290); succinyl-CoA synthetase beta subunit: sucC (LVJ83_06285).
